Vitamin B6 metabolism in unclassified Ruminococcaceae (metagenomic species pangenome msp_0565)
Subsystem of Gut microbiome atlas model msp_0565, a genome-scale metabolic model of unclassified Ruminococcaceae (metagenomic species pangenome msp_0565). It holds 5 reactions.
The model file names no subsystems; reactions are grouped by the subsystem or pathway that their identifiers have in BiGG, VMH, KEGG or MetaCyc, so a group may be only a fragment of its pathway.

1. ATP:pyridoxal 5'-phosphotransferase, EC 2.7.1.35
   ATP + Pyridoxal => ADP + Pyridoxal phosphate  (cytosol)

2. ATP:pyridoxal 5'-phosphotransferase, EC 2.7.1.35
   ATP + Pyridoxol => ADP + Pyridoxine phosphate  (cytosol)

3. ATP:pyridoxal 5'-phosphotransferase, EC 2.7.1.35
   ATP + PM => ADP + Pyridoxamine phosphate  (cytosol)

4. O-Phospho-4-hydroxy-L-threonine:2-oxoglutarate aminotransferase, EC 2.6.1.52
   2-Oxoglutarate + 4-(Phosphonooxy)-threonine <=> L-Glutamate + 2-Oxo-3-hydroxy-4-phosphobutanoate  (cytosol)

5. O-Phospho-4-hydroxy-L-threonine phospho-lyase (adding water), EC 4.2.3.1
   H2O + 4-(Phosphonooxy)-threonine => Phosphate + H+ + 4-Hydroxy-L-threonine  (cytosol)